Pentose and glucuronate interconversion in Coraliomargarita akajimensis DSM 45221

Class: Carbohydrate metabolism. Proteins placed by automatic annotation (unreviewed entries).

Member: mannonate dehydratase (EC 4.2.1.8). Genes: uxuA (Caka_0457, D5EN47), uxuA (Caka_2776, D5EQH7)
  D-mannonate = 2-dehydro-3-deoxy-D-gluconate + H2O [RHEA:20097]
Member: glucuronate isomerase (EC 5.3.1.12). Genes: uxaC (Caka_2860, D5EQQ9)
  aldehydo-D-galacturonate = keto-D-tagaturonate [RHEA:27702]
  D-glucuronate = D-fructuronate [RHEA:13049]
